Glycine biosynthesis in [Actinomadura] parvosata subsp. kistnae

Class: Amino-acid biosynthesis. Proteins placed by automatic annotation (unreviewed entries).

Sub-pathway: glycine from L-serine
Step 1 of 1: glycine hydroxymethyltransferase (EC 2.1.2.1). Genes: glyA (BKM31_01355, A0A1U9ZQX2), glyA (BKM31_17250, A0A1U9ZYI2), glyA (BKM31_36510, A0A1V0A7Q4)
  (6R)-5,10-methylene-5,6,7,8-tetrahydrofolate + glycine + H2O = (6S)-5,6,7,8-tetrahydrofolate + L-serine [RHEA:15481]
